Pathway: Riboflavin metabolism - Drosophila serrata
KEGG pathway dsr00740
Organism: Drosophila serrata (Eukaryotes > Animals > Insects > Diptera)
Derived from the reference map by orthology, which does not show that the pathway is active here.
Class: Metabolism > Metabolism of cofactors and vitamins

Reactions
* Riboflavin => FMN. ATP + Riboflavin <=> ADP + FMN (R00549, EC 2.7.1.26). Catalysed by riboflavin kinase: Rfk (110185303).
* FMN => FAD. ATP + FMN <=> Diphosphate + FAD (R00161, EC 2.7.7.2). Catalysed by FAD synthetase: Flad1 (110180328), Flad2 (110185084).
* FMN => Riboflavin. FMN + H2O <=> Riboflavin + Orthophosphate (R00548, EC 3.1.3.2). Catalysed by low molecular weight phosphotyrosine protein phosphatase: primo-2 (110191289), Argp (110191290), primo-1 (110191291); lysosomal acid phosphatase: Acph-1 (110176530), 110191114.
* Riboflavin => Reduced riboflavin. Reduced riboflavin + NADP+ <=> Riboflavin + NADPH + H+ (R05707, EC 1.5.1.30). Catalysed by biliverdin reductase / flavin reductase: 110188190.
* FAD => FADH2. FAD + NADPH + H+ <=> FADH2 + NADP+ (R09520, EC 1.5.1.30). Catalysed by biliverdin reductase / flavin reductase: 110188190.
